Pathway: D-Amino acid metabolism - Thermoleophilum album
KEGG pathway talu00470
Organism: Thermoleophilum album (Prokaryotes > Bacteria > Actinomycetota > Thermoleophilum)
Derived from the reference map by orthology, which does not show that the pathway is active here.
Class: Metabolism > Metabolism of other amino acids

[Reactions]
* L-Alanine <=> D-Alanine (R00401, EC 5.1.1.1). Catalysed by alanine racemase: alr (JDY09_06785).
* D-Alanine => D-Alanyl-D-alanine. ATP + 2 D-Alanine <=> ADP + Orthophosphate + D-Alanyl-D-alanine (R01150, EC 6.3.2.4). Catalysed by D-alanine-D-alanine ligase: JDY09_00090, JDY09_09855.
* D-Glutamine => D-Glutamate. D-Glutamine + H2O <=> D-Glutamate + Ammonia (R01579, EC 3.5.1.2). Catalysed by phosphoribosylformylglycinamidine synthase subunit PurQ / glutaminase: purQ (JDY09_00570).
* D-Glutamate => UDP-N-acetylmuramoyl-L-alanyl-D-glutamate. ATP + UDP-N-acetylmuramoyl-L-alanine + D-Glutamate <=> ADP + Orthophosphate + UDP-N-acetylmuramoyl-L-alanyl-D-glutamate (R02783, EC 6.3.2.9). Catalysed by UDP-N-acetylmuramoylalanine--D-glutamate ligase: murD (JDY09_03725).
* N-Acetyl-D-glutamate <=> N-Acetyl-L-glutamate (R13097, EC 5.1.1.25). Catalysed by L-Ala-D/L-Glu epimerase / N-acetyl-D-glutamate racemase: JDY09_04410.
* LL-2,6-Diaminoheptanedioate <=> meso-2,6-Diaminoheptanedioate (R02735, EC 5.1.1.7). Catalysed by diaminopimelate epimerase: dapF (JDY09_05115).
* meso-2,6-Diaminoheptanedioate => L-Lysine. meso-2,6-Diaminoheptanedioate <=> L-Lysine + CO2 (R00451, EC 4.1.1.20). Catalysed by diaminopimelate decarboxylase: lysA (JDY09_07530).
